# One carbon pool by folate - Haemophilus parahaemolyticus
KEGG pathway hpaa00670
Organism: Haemophilus parahaemolyticus (Prokaryotes > Bacteria > other Gammaproteobacteria > Haemophilus)
Genes are placed on KEGG's reference pathway by orthology. The organism may not use every step.
Class: Metabolism > Metabolism of cofactors and vitamins

C1-unit interconversion, prokaryotes (module M00140, partly present):
Step 1: Tetrahydrofolate <=> 5,10-Methylenetetrahydrofolate. 5,10-Methylenetetrahydrofolate + Glycine + H2O <=> Tetrahydrofolate + L-Serine (R00945, EC 2.1.2.1). Catalysed by glycine hydroxymethyltransferase: E5Q53_08235.
Step 2: 5,10-Methylenetetrahydrofolate <=> 5,10-Methenyltetrahydrofolate. 5,10-Methylenetetrahydrofolate + NADP+ <=> 5,10-Methenyltetrahydrofolate + NADPH (R01220, EC 1.5.1.5). Catalysed by methylenetetrahydrofolate dehydrogenase (NADP+) / methenyltetrahydrofolate cyclohydrolase: folD (E5Q53_08075).
Step 3: 5,10-Methenyltetrahydrofolate <=> 10-Formyltetrahydrofolate. 5,10-Methenyltetrahydrofolate + H2O <=> 10-Formyltetrahydrofolate + H+ (R01655, EC 3.5.4.9). Catalysed by methylenetetrahydrofolate dehydrogenase (NADP+) / methenyltetrahydrofolate cyclohydrolase: folD.
Step 4: 10-Formyltetrahydrofolate <=> Tetrahydrofolate. Reaction R00943. No gene is listed for this step.

Further reactions:
* 5,10-Methylenetetrahydrofolate <=> Dihydrofolate. dUMP + 5,10-Methylenetetrahydrofolate <=> Dihydrofolate + dTMP (R02101, EC 2.1.1.45). Catalysed by thymidylate synthase: E5Q53_08410.
* Dihydrofolate <=> Tetrahydrofolate. Tetrahydrofolate + NAD+ <=> Dihydrofolate + NADH + H+ (R00936, EC 1.5.1.3). Catalysed by dihydrofolate reductase: E5Q53_08530.
* Dihydrofolate <=> Tetrahydrofolate. Tetrahydrofolate + NADP+ <=> Dihydrofolate + NADPH + H+ (R00939, EC 1.5.1.3). Catalysed by dihydrofolate reductase: E5Q53_08530.
* 5,10-Methylenetetrahydrofolate => 5-Methyltetrahydrofolate. 5-Methyltetrahydrofolate + NAD+ <=> 5,10-Methylenetetrahydrofolate + NADH + H+ (R07168, EC 1.5.1.54). Catalysed by methylenetetrahydrofolate reductase (NADH): metF (E5Q53_09075).
* Folinic acid => 5,10-Methenyltetrahydrofolate. ATP + Folinic acid + H+ <=> ADP + Orthophosphate + 5,10-Methenyltetrahydrofolate (R02301, EC 6.3.3.2). Catalysed by 5-formyltetrahydrofolate cyclo-ligase: E5Q53_02370.
* 5,10-Methenyltetrahydrofolate => Tetrahydrofolate. 5'-Phosphoribosylglycinamide + 5,10-Methenyltetrahydrofolate + H2O <=> 5'-Phosphoribosyl-N-formylglycinamide + Tetrahydrofolate (R04326, EC 2.1.2.2). Catalysed by phosphoribosylglycinamide formyltransferase 1: purN (E5Q53_01625).
* 10-Formyltetrahydrofolate => Tetrahydrofolate. L-Methionyl-tRNA + 10-Formyltetrahydrofolate <=> Tetrahydrofolate + N-Formylmethionyl-tRNA (R03940, EC 2.1.2.9). Catalysed by methionyl-tRNA formyltransferase: E5Q53_05290.
* 10-Formyltetrahydrofolate <=> Tetrahydrofolate. 10-Formyltetrahydrofolate + 5'-Phosphoribosylglycinamide <=> Tetrahydrofolate + 5'-Phosphoribosyl-N-formylglycinamide (R04325, EC 2.1.2.2). Catalysed by phosphoribosylglycinamide formyltransferase 1: purN.
* 10-Formyltetrahydrofolate <=> Tetrahydrofolate. 10-Formyltetrahydrofolate + 1-(5'-Phosphoribosyl)-5-amino-4-imidazolecarboxamide <=> Tetrahydrofolate + 1-(5'-Phosphoribosyl)-5-formamido-4-imidazolecarboxamide (R04560, EC 2.1.2.3). Catalysed by phosphoribosylaminoimidazolecarboxamide formyltransferase / IMP cyclohydrolase: purH (E5Q53_09550).
* Folate => Tetrahydrofolate. Tetrahydrofolate + 2 NAD+ <=> Folate + 2 NADH + 2 H+ (R00937, EC 1.5.1.3). Catalysed by dihydrofolate reductase: E5Q53_08530.
* Folate => Tetrahydrofolate. Tetrahydrofolate + 2 NADP+ <=> Folate + 2 NADPH + 2 H+ (R00940, EC 1.5.1.3). Catalysed by dihydrofolate reductase: E5Q53_08530.
* Folate <=> Dihydrofolate. Dihydrofolate + NAD+ <=> Folate + NADH + H+ (R02235, EC 1.5.1.3). Catalysed by dihydrofolate reductase: E5Q53_08530.
* Folate <=> Dihydrofolate. Dihydrofolate + NADP+ <=> Folate + NADPH + H+ (R02236, EC 1.5.1.3). Catalysed by dihydrofolate reductase: E5Q53_08530.

Modules complete in this genome:
* Tetrahydrofolate biosynthesis, GTP => THF (M00126)
